Lipid metabolism > galactolipid and sulfolipid biosynthesis > galactolipid galactosyltransferase (SFR2)
Secale cereale, MapMan bin assignment (PLAZA 5.0)

Identifier: 5.3.4
Parent bin: Lipid metabolism > galactolipid and sulfolipid biosynthesis

Genes assigned to this bin (1):
- GWHGASIY019555
